7,8-dihydroneopterin triphosphate biosynthesis in Marinomonas fungiae

Class: Cofactor biosynthesis. Proteins placed by automatic annotation (unreviewed entries).

Sub-pathway: 7,8-dihydroneopterin triphosphate from GTP
Step 1 of 1: GTP cyclohydrolase I (EC 3.5.4.16). Genes: folE (Ga0061065_101437, A0A0K6IH24)
  GTP + H2O = 7,8-dihydroneopterin 3'-triphosphate + formate + H(+) [RHEA:17473]
